# Chromatin organisation > DNA methylation > RNA-independent DNA methylation > ASI1-AIPP1-EDM2 chromatin silencing regulator complex

Organism: Lupinus albus
Source: MapMan bin assignment (PLAZA 5.0)

Chromatin organisation > DNA methylation > RNA-independent DNA methylation > ASI1-AIPP1-EDM2 chromatin silencing regulator complex > component ASI1/IBM2 (5):
Lalb_Chr08g0243321, Lalb_Chr08g0243341, Lalb_Chr14g0373611, Lalb_Chr23g0269401, Lalb_Chr24g0403601

Chromatin organisation > DNA methylation > RNA-independent DNA methylation > ASI1-AIPP1-EDM2 chromatin silencing regulator complex > component AIPP1/EDM3 (2):
- Lalb_Chr10g0091981
- Lalb_Chr17g0336351

Chromatin organisation > DNA methylation > RNA-independent DNA methylation > ASI1-AIPP1-EDM2 chromatin silencing regulator complex > component EDM2 (1):
Lalb_Chr18g0050351

Identifier: 12.5.2.5
Parent bin: Chromatin organisation > DNA methylation > RNA-independent DNA methylation
Child terms with annotated genes: Chromatin organisation > DNA methylation > RNA-independent DNA methylation > ASI1-AIPP1-EDM2 chromatin silencing regulator complex > component ASI1/IBM2 (5); Chromatin organisation > DNA methylation > RNA-independent DNA methylation > ASI1-AIPP1-EDM2 chromatin silencing regulator complex > component AIPP1/EDM3 (2); Chromatin organisation > DNA methylation > RNA-independent DNA methylation > ASI1-AIPP1-EDM2 chromatin silencing regulator complex > component EDM2 (1)
